Organism: Campylobacter curvus 525.92. Proteins placed by automatic annotation (unreviewed entries).

Sub-pathway: CoA from (R)-pantothenate
Step 1 of 5: pantothenate kinase (EC 2.7.1.33). Genes: coaX (CCV52592_0993, A7GX40)
  (R)-pantothenate + ATP = (R)-4'-phosphopantothenate + ADP + H(+) [RHEA:16373]
Step 3 of 5: phosphopantothenoylcysteine decarboxylase (EC 4.1.1.36); phosphopantothenate--cysteine ligase (CTP) (EC 6.3.2.5). Genes: dfp (CCV52592_1267, A7GY49)
  N-[(R)-4-phosphopantothenoyl]-L-cysteine + H(+) = (R)-4'-phosphopantetheine + CO2 [RHEA:16793]
  (R)-4'-phosphopantothenate + L-cysteine + CTP = N-[(R)-4-phosphopantothenoyl]-L-cysteine + CMP + diphosphate + H(+) [RHEA:19397]
Step 5 of 5: dephospho-CoA kinase (EC 2.7.1.24). Genes: coaE (CCV52592_0349, A7GVX6)
  3'-dephospho-CoA + ATP = ADP + CoA + H(+) [RHEA:18245]

Pathway: coenzyme A biosynthesis (cofactor biosynthesis) in Campylobacter curvus 525.92.
